Organism: Streptococcus hyointestinalis. Proteins placed by automatic annotation (unreviewed entries).

Sub-pathway: CTP from cytidine
Step 1 of 3: uridine/cytidine kinase (EC 2.7.1.48). Genes: urk (NCTC12224_01277, A0A380K9Q4)
  cytidine + ATP = CMP + ADP + H(+) [RHEA:24674]
  uridine + ATP = UMP + ADP + H(+) [RHEA:16825]

Pathway: CTP biosynthesis via salvage pathway (pyrimidine metabolism) in Streptococcus hyointestinalis.
